Galactose metabolism - Gordonia insulae
KEGG pathway gom00052
Organism: Gordonia insulae (Prokaryotes > Bacteria > Actinomycetota > Gordonia)
Genes are placed on KEGG's reference pathway by orthology. The organism may not use every step.
Class: Metabolism > Carbohydrate metabolism

UDP-Galf biosynthesis, UDP-Glc => UDP-Galf (module M01004, complete in this genome)
1. UDP-glucose <=> UDP-alpha-D-galactose (R00291, EC 5.1.3.2). Catalysed by UDP-glucose 4-epimerase: galE_2 (D7316_04085), gnu (D7316_04592).
2. UDP-alpha-D-galactose <=> UDP-alpha-D-galactofuranose (R00505, EC 5.4.99.9). Catalysed by UDP-galactopyranose mutase: glf (D7316_03463).

Further reactions
  D-Tagatose 6-phosphate <=> D-Tagatose 1,6-bisphosphate. D-Tagatose 6-phosphate + ATP <=> D-Tagatose 1,6-bisphosphate + ADP (R03236, EC 2.7.1.11). Catalysed by ATP-dependent phosphofructokinase / diphosphate-dependent phosphofructokinase: pfp (D7316_05449).
  alpha-D-Glucose <=> alpha-D-Glucose 6-phosphate. ATP + alpha-D-Glucose <=> ADP + alpha-D-Glucose 6-phosphate (R01786, EC 2.7.1.2). Catalysed by glucokinase: glkA (D7316_00248).
  alpha-D-Galactosyl-(1->3)-1D-myo-inositol <=> D-Galactose + myo-Inositol. alpha-D-Galactosyl-(1->3)-1D-myo-inositol + H2O <=> myo-Inositol + D-Galactose (R01194, EC 3.2.1.22). Catalysed by alpha-galactosidase: agaA (D7316_05237).
  Raffinose => Sucrose. Raffinose + H2O <=> D-Galactose + Sucrose (R01103, EC 3.2.1.22). Catalysed by alpha-galactosidase: agaA.
  Sucrose => D-Glucose + D-Fructose. Sucrose + H2O <=> D-Fructose + D-Glucose (R00801, EC 3.2.1.20). Catalysed by alpha-glucosidase: malL (D7316_00540).
  Melibiose => D-Galactose + D-Glucose. Melibiose + H2O <=> D-Galactose + D-Glucose (R01101, EC 3.2.1.22). Catalysed by alpha-galactosidase: agaA.
  Stachyose => D-Galactose + Raffinose. Stachyose + H2O <=> Raffinose + D-Galactose (R03634, EC 3.2.1.22). Catalysed by alpha-galactosidase: agaA.
  D-Gal alpha 1->6D-Gal alpha 1->6D-Glucose => Melibiose + D-Galactose. D-Gal alpha 1->6D-Gal alpha 1->6D-Glucose + H2O <=> D-Galactose + Melibiose (R05549, EC 3.2.1.22). Catalysed by alpha-galactosidase: agaA.
  D-Glucose 1-phosphate <=> UDP-glucose. UTP + D-Glucose 1-phosphate <=> Diphosphate + UDP-glucose (R00289, EC 2.7.7.9). Catalysed by UTP--glucose-1-phosphate uridylyltransferase: gtaB (D7316_01801).
  D-Glucose 1-phosphate <=> alpha-D-Glucose 6-phosphate (R00959, EC 5.4.2.2). Catalysed by phosphoglucomutase: pgm (D7316_05252).
  3-beta-D-Galactosyl-sn-glycerol <=> Glycerol + D-Galactose. 3-beta-D-Galactosyl-sn-glycerol + H2O <=> D-Galactose + Glycerol (R01104, EC 3.2.1.22). Catalysed by alpha-galactosidase: agaA.
  Epimelibiose <=> D-Mannose + D-Galactose. Epimelibiose + H2O <=> D-Mannose + D-Galactose (R01329, EC 3.2.1.22). Catalysed by alpha-galactosidase: agaA.
  Melibiitol <=> D-Sorbitol + D-Galactose. Melibiitol + H2O <=> D-Sorbitol + D-Galactose (R02926, EC 3.2.1.22). Catalysed by alpha-galactosidase: agaA.

Modules complete in this genome
  UDP-Galf biosynthesis, UDP-Glc => UDP-Galf (M01004)
